Nutrient uptake > metal homeostasis > iron > regulation > iron-binding sensor (HRZ/BRUTUS)
Panicum hallii, MapMan bin assignment (PLAZA 5.0)

Identifier: 25.4.2.1.1
Parent bin: Nutrient uptake > metal homeostasis > iron > regulation

Genes assigned to this bin (2):
- Pahal.3G190700
- Pahal.5G200400
